A KEGG organism pathway
Organism: Bacillus infantis (Prokaryotes > Bacteria > Bacilli > Bacillus)
The steps and any description are KEGG's general ones. This genome's genes are matched to them by orthology.

## Reaction sequence 1
(1) D-Ribulose 5-phosphate + Formaldehyde <=> D-arabino-Hex-3-ulose 6-phosphate (R05338, EC 4.1.2.43). Catalysed by 3-hexulose-6-phosphate synthase: N288_22430, N288_21395.
(2) D-arabino-Hex-3-ulose 6-phosphate <=> D-Fructose 6-phosphate (R05339, EC 5.3.1.27). Catalysed by 6-phospho-3-hexuloisomerase: N288_22475, N288_21400.
(3) D-Fructose 6-phosphate => D-Fructose 1,6-bisphosphate. ATP + D-Fructose 6-phosphate <=> ADP + D-Fructose 1,6-bisphosphate (R00756, EC 2.7.1.11). Catalysed by 6-phosphofructokinase 1: N288_19640.
(4) D-Fructose 1,6-bisphosphate <=> D-Glyceraldehyde 3-phosphate. D-Fructose 1,6-bisphosphate <=> Glycerone phosphate + D-Glyceraldehyde 3-phosphate (R01068, EC 4.1.2.13). Catalysed by fructose-bisphosphate aldolase, class II: N288_23890.

## Reaction sequence 2 (genes listed for only part of it)
(1) 3-Phospho-D-glycerate => 3-Phosphonooxypyruvate. 3-Phospho-D-glycerate + NAD+ <=> 3-Phosphonooxypyruvate + NADH + H+ (R01513, EC 1.1.1.95). Catalysed by D-3-phosphoglycerate dehydrogenase / 2-oxoglutarate reductase: N288_17270.
(2) 3-Phosphonooxypyruvate => O-Phospho-L-serine. O-Phospho-L-serine + 2-Oxoglutarate <=> 3-Phosphonooxypyruvate + L-Glutamate (R04173, EC 2.6.1.52). Catalysed by phosphoserine aminotransferase: N288_06850.
(3) O-Phospho-L-serine => L-Serine. Reaction R00582. No gene is listed for this step.

## Further reactions
  Glycine => L-Serine. 5,10-Methylenetetrahydrofolate + Glycine + H2O <=> Tetrahydrofolate + L-Serine (R00945, EC 2.1.2.1). Catalysed by glycine hydroxymethyltransferase: N288_23760.
  2-Phospho-D-glycerate <=> Phosphoenolpyruvate. 2-Phospho-D-glycerate <=> Phosphoenolpyruvate + H2O (R00658, EC 4.2.1.11). Catalysed by enolase 1/2/3: eno (N288_21585).
  Oxaloacetate => (S)-Malate. (S)-Malate + NAD+ <=> Oxaloacetate + NADH + H+ (R00342, EC 1.1.1.37). Catalysed by malate dehydrogenase: N288_19595.
  Acetate <=> Acetyl phosphate. ATP + Acetate <=> ADP + Acetyl phosphate (R00315, EC 2.7.2.1). Catalysed by acetate kinase: N288_19755.
  Acetyl phosphate <=> Acetyl-CoA. Acetyl-CoA + Orthophosphate <=> CoA + Acetyl phosphate (R00230, EC 2.3.1.8). Catalysed by phosphate acetyltransferase: eutD (N288_24045).
  Acetate <=> Acetyl-CoA. ATP + Acetate + CoA <=> AMP + Diphosphate + Acetyl-CoA (R00235, EC 6.2.1.1). Catalysed by acetyl-CoA synthetase: N288_19805, N288_19885.
  (2R)-O-Phospho-3-sulfolactate => (2R)-3-Sulfolactate. (2R)-O-Phospho-3-sulfolactate + H2O <=> (2R)-3-Sulfolactate + Orthophosphate (R05789, EC 3.1.3.71). Catalysed by 2-phosphosulfolactate phosphatase: N288_03865, N288_07845.
  (2R)-3-Sulfolactate => 3-Sulfopyruvate. (2R)-3-Sulfolactate + NAD+ <=> 3-Sulfopyruvate + NADH + H+ (R07136, EC 1.1.1.37). Catalysed by malate dehydrogenase: N288_19595.
  D-Fructose 1,6-bisphosphate => D-Fructose 6-phosphate. D-Fructose 1,6-bisphosphate + H2O <=> D-Fructose 6-phosphate + Orthophosphate (R00762, EC 3.1.3.11). Catalysed by fructose-1,6-bisphosphatase II: glpX (N288_23875).
  L-Serine => 5,10-Methylenetetrahydromethanopterin. L-Serine + 5,6,7,8-Tetrahydromethanopterin <=> 5,10-Methylenetetrahydromethanopterin + Glycine + H2O (R09099, EC 2.1.2.1). Catalysed by glycine hydroxymethyltransferase: N288_23760.
  2-Phospho-D-glycerate <=> 3-Phospho-D-glycerate (R01518, EC 5.4.2.11, 5.4.2.12). Catalysed by 2,3-bisphosphoglycerate-dependent phosphoglycerate mutase: N288_02985, N288_17615, N288_01125, N288_13770; 2,3-bisphosphoglycerate-independent phosphoglycerate mutase: N288_21590.
  Formate => CO2. Formate + NAD+ <=> H+ + CO2 + NADH (R00519, EC 1.17.1.9). Catalysed by formate dehydrogenase major subunit: N288_25760, N288_21365.
  S-(Hydroxymethyl)glutathione => S-Formylglutathione. S-(Hydroxymethyl)glutathione + NAD+ <=> S-Formylglutathione + NADH + H+ (R06983, EC 1.1.1.284). Catalysed by S-(hydroxymethyl)glutathione dehydrogenase / alcohol dehydrogenase: N288_03165, N288_24615.

This pathway is Methane metabolism - Bacillus infantis.
KEGG pathway bif00680
Class: Metabolism > Energy metabolism

Methane is metabolized principally by methanotrophs and methanogens in the global carbon cycle. Methanotrophs consume methane as the only source of carbon, while methanogens produce methane as a metabolic byproduct. Methylotrophs, which are microorganisms that can obtain energy for growth by oxidizing one-carbon compounds, such as methanol and methane, are situated between methanotrophs and methanogens. Methanogens can obtain energy for growth by converting a limited number of substrates to methane under anaerobic conditions. Three types of methanogenic pathways are known: CO2 to methane, methanol to methane, and acetate to methane. Methanogens use 2-mercaptoethanesulfonate (CoM; coenzyme M) as the terminal methyl carrier in methanogenesis and have four enzymes for CoM biosynthesis. Coenzyme B-Coenzyme M heterodisulfide reductase (Hdr), requiring for the final reaction steps of methanogenic pathway, is divided into two types: cytoplasmic HdrABC in most methanogens and membrane-bound HdrED in Methanosarcina species. In methanotrophs and methyltrophs methane is oxidized to form formaldehyde, which is at the diverging point for further oxidation to CO2 for energy source and assimilation for biosynthesis. There are three pathways that convert formaldehyde to C2 or C3 compounds: serine pathway, ribulose monophosphate pathway, and xylulose monophosphate pathway. The first two pathways are found in prokaryotes and the third is found in yeast. As a special case of methylotrophs, various amines can be used as carbon sources in trimethylamine metabolism.

## Modules complete in this genome
  Formaldehyde assimilation, ribulose monophosphate pathway (M00345)
